Lipoprotein biosynthesis (N-acyl transfer) in Acidiluteibacter ferrifornacis

Class: Protein modification. Proteins placed by automatic annotation (unreviewed entries).

Member: apolipoprotein N-acyltransferase (EC 2.3.1.269). Genes: lnt (GQN54_04000, A0A6N9NHG2)
  N-terminal S-1,2-diacyl-sn-glyceryl-L-cysteinyl-[lipoprotein] + a glycerophospholipid = N-acyl-S-1,2-diacyl-sn-glyceryl-L-cysteinyl-[lipoprotein] + a 2-acyl-sn-glycero-3-phospholipid + H(+) [RHEA:48228]
